Agmatine biosynthesis in Pseudoxanthomonas spadix BD-a59

Class: Amine and polyamine biosynthesis. Proteins placed by automatic annotation (unreviewed entries).

Sub-pathway: agmatine from L-arginine
Step 1 of 1: arginine decarboxylase (EC 4.1.1.19). Genes: speA (DSC_00115, G7URK1)
  L-arginine + H(+) = agmatine + CO2 [RHEA:17641]
